Pathway: Pentose and glucuronate interconversions - Pseudodesulfovibrio nedwellii
KEGG pathway pnw00040
Organism: Pseudodesulfovibrio nedwellii (Prokaryotes > Bacteria > Thermodesulfobacteriota > Pseudodesulfovibrio)
The steps and any description are KEGG's general ones. This genome's genes are matched to them by orthology.
Class: Metabolism > Carbohydrate metabolism

## Reactions
- UDP-glucose <=> UDP-glucuronate. UDP-glucose + H2O + 2 NAD+ <=> UDP-glucuronate + 2 NADH + 2 H+ (R00286, EC 1.1.1.22). Catalysed by UDPglucose 6-dehydrogenase: ugd (SYK_04420).
- D-Glucuronate <=> L-Gulonate. L-Gulonate + NADP+ <=> D-Glucuronate + NADPH + H+ (R01481, EC 1.1.1.2). Catalysed by alcohol dehydrogenase (NADP+): SYK_15770.
- D-Glucose 1-phosphate => UDP-glucose. UTP + D-Glucose 1-phosphate <=> Diphosphate + UDP-glucose (R00289, EC 2.7.7.9). Catalysed by UTP--glucose-1-phosphate uridylyltransferase: galU (SYK_10460).
- D-Xylulose <=> D-Lyxose (R01898, EC 5.3.1.15). Catalysed by D-lyxose ketol-isomerase: SYK_20440.
- D-Ribulose 5-phosphate <=> D-Xylulose 5-phosphate (R01529, EC 5.1.3.1). Catalysed by ribulose-phosphate 3-epimerase: rpe (SYK_34440).
